# Cornified envelope formation - Streptomyces reticuli
KEGG pathway srw04382
Organism: Streptomyces reticuli (Prokaryotes > Bacteria > Actinomycetota > Streptomyces)
Projected from a reference pathway through KEGG orthologs, so not all of it need apply to this organism.
Class: Organismal Systems > Development and regeneration

## Genes
- TUE45_06036: Glucan endo-1,3-beta-glucosidase precursor [K01201; EC 3.2.1.45]
- pepC (TUE45_01410): Aminopeptidase C [K01372; EC 3.4.22.40]
- hutH_1 (TUE45_05476): Histidine ammonia-lyase [K01745; EC 4.3.1.3]
- hutH_2 (TUE45_06682): Histidine ammonia-lyase [K01745; EC 4.3.1.3]
